Organism: Filimonas lacunae. Proteins placed by automatic annotation (unreviewed entries).

Sub-pathway: protoheme from protoporphyrin-IX
Step 1 of 1: protoporphyrin ferrochelatase (EC 4.98.1.1); coproporphyrin ferrochelatase (EC 4.99.1.9). Genes: hemH (SAMN05421788_101489, A0A1N7KXN1)
  heme b + 2 H(+) = protoporphyrin IX + Fe(2+) [RHEA:22584]
  Fe-coproporphyrin III + 2 H(+) = coproporphyrin III + Fe(2+) [RHEA:49572]

Pathway: protoheme biosynthesis (porphyrin-containing compound metabolism) in Filimonas lacunae.
